Pathway: Synaptic vesicle cycle - Apodemus sylvaticus (European woodmouse)
KEGG pathway asyl04721
Organism: Apodemus sylvaticus (European woodmouse) (Eukaryotes > Animals > Mammals > Rodents)
Genes are placed on KEGG's reference pathway by orthology. The organism may not use every step.
Class: Organismal Systems > Nervous system

## Interactions and regulation (reference wiring, genes placed by orthology)
- Clta/Cltb/Cltc binds Ap2a1 group (Ap2a1, Ap2a2, Ap2b1, Ap2m1, Ap2s1).
- Rab3a binds 127691971 [RIMS1].
- Stxbp1 binds Stx1a group (Stx1a, Stx2, Stx1b, Stx3, 127674536 [STX1B_2_3]).
- Stx1a group binds Snap25.
- Vamp2 binds Stx1a group.
- Calcium cation binds Syt1.
- Stx1a group binds Vamp2.

## Genes
- Dnm1 (127685228): (RefSeq) dynamin-1 isoform X1 [K01528; EC 3.6.5.5]
- Dnm3 (127697462): (RefSeq) dynamin-3 isoform X1 [K01528; EC 3.6.5.5]
- Atp6v1h (127680505): V-type H+-transporting ATPase subunit H [K02144]
- Atp6v1a (127666342): V-type H+-transporting ATPase subunit A [K02145; EC 7.1.2.2]
- Atp6v0d1 (127671528): V-type H+-transporting ATPase subunit d [K02146]
- Atp6v0d2 (127679836): V-type H+-transporting ATPase subunit d [K02146]
- Atp6v1b2 (127668932): (RefSeq) V-type proton ATPase subunit B, brain isoform [K02147]
- Atp6v1b1 (127678846): (RefSeq) V-type proton ATPase subunit B, kidney isoform [K02147]
- Atp6v1c1 (127667513): V-type H+-transporting ATPase subunit C [K02148]
- Atp6v1c2 (127687449): V-type H+-transporting ATPase subunit C [K02148]
- Atp6v1d (127687203): V-type H+-transporting ATPase subunit D [K02149]
- Atp6v1e1 (127679135): V-type H+-transporting ATPase subunit E [K02150]
- Atp6v1e2 (127686767): V-type H+-transporting ATPase subunit E [K02150]
- Atp6v1f (127678417): V-type H+-transporting ATPase subunit F [K02151]
- Atp6v1g2 (127669927): V-type H+-transporting ATPase subunit G [K02152]
- Atp6v1g1 (127680869): V-type H+-transporting ATPase subunit G [K02152]
- Atp6v1g3 (127697509): V-type H+-transporting ATPase subunit G [K02152]
- Atp6v0e2 (127677433): V-type H+-transporting ATPase subunit e [K02153]
- Atp6v0e1 (127694152): V-type H+-transporting ATPase subunit e [K02153]
- Atp6v0a2 (127672415): (RefSeq) V-type proton ATPase 116 kDa subunit a 2 [K02154]
- Atp6v0a4 (127677387): (RefSeq) V-type proton ATPase 116 kDa subunit a 4 isoform X1 [K02154]
- Tcirg1 (127693261): (RefSeq) V-type proton ATPase 116 kDa subunit a 3 [K02154]
- Atp6v0a1 (127695497): (RefSeq) V-type proton ATPase 116 kDa subunit a 1 isoform X1 [K02154]
- 127675296: V-type H+-transporting ATPase 16kDa proteolipid subunit [K02155]
- Atp6v0c (127694679): V-type H+-transporting ATPase 16kDa proteolipid subunit [K02155]
- Atp6v0b (127681159): V-type H+-transporting ATPase 21kDa proteolipid subunit [K03661]
- Cacna1a (127671541): voltage-dependent calcium channel P/Q type alpha-1A [K04344]
- Stx1a (127672783): syntaxin 1A [K04560]
- Clta (127680735): (RefSeq) clathrin light chain A isoform X1 [K04644]
- Cltb (127664883): clathrin light chain B [K04645]
- Cltc (127693464): (RefSeq) clathrin heavy chain 1 [K04646]
- Cacna1b (127685028): voltage-dependent calcium channel N type alpha-1B [K04849]
- Slc6a1 (127677586): solute carrier family 6 (neurotransmitter transporter, GABA) member 1 [K05034]
- Slc6a2 (127671745): solute carrier family 6 (neurotransmitter transporter, noradrenalin) member 2 [K05035]
- Slc6a3 (127666879): solute carrier family 6 (neurotransmitter transporter, dopamine) member 3 [K05036]
- Slc6a4 (127694791): solute carrier family 6 (neurotransmitter transporter, serotonin) member 4 [K05037]
- Slc6a5 (127668332): solute carrier family 6 (neurotransmitter transporter, glycine) member 5/9 [K05038]
- Slc6a9 (127681155): solute carrier family 6 (neurotransmitter transporter, glycine) member 5/9 [K05038]
- Slc6a11 (127677585): solute carrier family 6 (neurotransmitter transporter, GABA) member 11 [K05044]
- Slc6a12 (127679144): solute carrier family 6 (neurotransmitter transporter, betaine/GABA) member 12 [K05045]
- Slc6a13 (127679145): solute carrier family 6 (neurotransmitter transporter, GABA) member 13 [K05046]
- Slc1a1 (127677688): excitatory amino acid transporter 3 [K05612]
- Slc1a2 (127685667): solute carrier family 1 (glial high affinity glutamate transporter), member 2 [K05613]
- Slc1a3 (127666535): (RefSeq) excitatory amino acid transporter 1 [K05614]
- Slc1a6 (127670845): solute carrier family 1 (high affinity glutamate/aspartate transporter), member 6 [K05617]
- Slc1a7 (127681045): solute carrier family 1 (glutamate transporter), member 7 [K05618]
- Nsf (127693476): vesicle-fusing ATPase [K06027; EC 3.6.4.6]
- Rab3a (127668456): (RefSeq) ras-related protein Rab-3A [K07882]
- Slc18a1 (127668543): MFS transporter, DHA1 family, solute carrier family 18 (vesicular amine transporter), member A1/2 [K08155]
- Slc18a2 (127685389): MFS transporter, DHA1 family, solute carrier family 18 (vesicular amine transporter), member A1/2 [K08155]
- Stx2 (127672556): (RefSeq) syntaxin-2 isoform X1 [K08486]
- 127674536: syntaxin-3-like [K08486]
- Stx1b (127679690): (RefSeq) syntaxin-1B [K08486]
- Stx3 (127689783): (RefSeq) syntaxin-3 isoform X1 [K08486]
- Ap2a1 (127669653): (RefSeq) AP-2 complex subunit alpha-1 isoform X1 [K11824]
- Ap2a2 (127693925): (RefSeq) AP-2 complex subunit alpha-2 isoform X1 [K11824]
- Ap2b1 (127695501): AP-2 complex subunit beta-1 [K11825]
- Ap2m1 (127665915): AP-2 complex subunit mu-1 [K11826]
- Ap2s1 (127676296): AP-2 complex subunit sigma-1 [K11827]
- Slc17a8 (127670533): MFS transporter, ACS family, solute carrier family 17 (sodium-dependent inorganic phosphate cotransporter), member 6/7/8 [K12302]
- Slc17a6 (127682166): MFS transporter, ACS family, solute carrier family 17 (sodium-dependent inorganic phosphate cotransporter), member 6/7/8 [K12302]
- Slc17a7 (127682409): MFS transporter, ACS family, solute carrier family 17 (sodium-dependent inorganic phosphate cotransporter), member 6/7/8 [K12302]
- Vamp2 (127694690): vesicle-associated membrane protein 2 [K13504]
- Slc18a3 (127691656): MFS transporter, DHA1 family, solute carrier family 18 (vesicular acetylcholine transporter), member A3 [K14636]
- Slc32a1 (127686185): solute carrier family 32 (vesicular inhibitory amino acid transporter) [K15015]
- Syt1 (127671049): synaptotagmin-1 [K15290]
- 127691971: regulating synaptic membrane exocytosis protein 1 [K15291]
- Stxbp1 (127685252): (RefSeq) syntaxin-binding protein 1 isoform X1 [K15292]
- Unc13a (127668516): protein unc-13 A/B/C [K15293]
- Unc13c (127689703): protein unc-13 A/B/C [K15293]
- Cplx2 (127664852): complexin-1/2 [K15294]
- Cplx1 (127696234): complexin-1/2 [K15294]
- Cplx4 (127664221): complexin-3/4 [K15295]
- Cplx3 (127689008): complexin-3/4 [K15295]
- Napa (127676317): alpha-soluble NSF attachment protein [K15296]
- Snap25 (127684591): synaptosomal-associated protein 25 [K18211]
- Dnm2 (127689341): dynamin 2 [K23484; EC 3.6.5.5]
